Organism: Desulfatibacillum alkenivorans DSM 16219. Proteins placed by automatic annotation (unreviewed entries).

Member: 3-hydroxyacyl-CoA dehydrogenase (EC 1.1.1.35). Genes: SAMN02745216_01692 (A0A1M6JK31)
  a (3S)-3-hydroxyacyl-CoA + NAD(+) = a 3-oxoacyl-CoA + NADH + H(+) [RHEA:22432]
Other members. Genes: SAMN02745216_00353 (A0A1M6CXG6), SAMN02745216_00461 (A0A1M6DUP7), SAMN02745216_03509 (A0A1M6SRH7), SAMN02745216_03933 (A0A1M6UN40)

Pathway: fatty acid beta-oxidation (lipid metabolism) in Desulfatibacillum alkenivorans DSM 16219.
